Organism: Sorghum bicolor
Source: MapMan bin assignment (PLAZA 5.0)

Genes assigned to this bin (76):
- LOC110429775
- LOC110429794
- LOC110431090 (transcription factor Maf-like)
- LOC110431154
- LOC110433340 (G-box-binding factor 3-like)
- LOC110434932 (basic leucine zipper 9-like)
- LOC110435602 (uncharacterized protein At4g06598-like)
- LOC110437038
- LOC8055082 (transcription factor HBP-1a)
- LOC8055257 (basic leucine zipper 23)
- LOC8056547 (ocs element-binding factor 1)
- LOC8056725 (basic leucine zipper 43)
- LOC8057096 (DNA-binding protein EMBP-1)
- LOC8057261
- LOC8057516
- LOC8058032 (ABSCISIC ACID-INSENSITIVE 5-like protein 5)
- LOC8058517 (G-box-binding factor 4)
- LOC8058560 (basic leucine zipper 6)
- LOC8059020 (transcription factor VIP1)
- LOC8059898
- LOC8060437
- LOC8060559 (transcription factor RF2a)
- LOC8060745 (regulatory protein opaque-2)
- LOC8060747 (regulatory protein opaque-2)
- LOC8060908 (transcription factor RF2a)
- LOC8061169 (light-inducible protein CPRF2)
- LOC8062352 (protein ABSCISIC ACID-INSENSITIVE 5)
- LOC8062379 (G-box-binding factor 4)
- LOC8062618 (transcription factor RF2b)
- LOC8063325
- LOC8063702
- LOC8063887 (transcription factor RF2a)
- LOC8064231 (basic leucine zipper 19)
- LOC8064675
- LOC8064695 (common plant regulatory factor 1)
- LOC8065005 (protein FD)
- LOC8066467
- LOC8067037 (basic leucine zipper 63)
- LOC8067662
- LOC8067679 (transcription factor RF2b)
- LOC8068838 (ocs element-binding factor 1)
- LOC8069197 (basic leucine zipper 23)
- LOC8069381 (basic leucine zipper 9)
- LOC8069893
- LOC8070110 (light-inducible protein CPRF2)
- LOC8070663 (transcription factor VIP1)
- LOC8071063 (basic leucine zipper 8)
- LOC8071272 (ocs element-binding factor 1)
- LOC8071623
- LOC8072206
- LOC8073481 (transcription factor VIP1)
- LOC8074450 (transcription factor RF2b)
- LOC8075201
- LOC8075454
- LOC8075600 (basic leucine zipper 6)
- LOC8075875 (transcription factor RF2a)
- LOC8077030 (ABSCISIC ACID-INSENSITIVE 5-like protein 2)
- LOC8077047 (basic leucine zipper 23)
- LOC8077354
- LOC8077703 (basic leucine zipper 43)
- LOC8078318 (basic leucine zipper 19)
- LOC8078432 (DNA-binding protein EMBP-1)
- LOC8079521 (basic leucine zipper 2)
- LOC8081082 (ocs element-binding factor 1)
- LOC8082334 (transcription factor RF2b)
- LOC8082423 (ABSCISIC ACID-INSENSITIVE 5-like protein 2)
- LOC8082929 (transcription factor HY5)
- LOC8083274 (basic leucine zipper 43)
- LOC8083695 (ABSCISIC ACID-INSENSITIVE 5-like protein 2)
- LOC8084187 (DNA-binding protein EMBP-1)
- LOC8084761 (uncharacterized protein At4g06598)
- LOC8084966 (ABSCISIC ACID-INSENSITIVE 5-like protein 3)
- LOC8085134
- LOC8085705 (transcription factor RF2b)
- Sobic.004G200866
- Sobic.008G043900

MapMan bin: RNA biosynthesis > transcriptional regulation > bZIP  transcription factor superfamily > transcription factor (bZIP)
Identifier: 15.5.4.1
Parent bin: RNA biosynthesis > transcriptional regulation > bZIP  transcription factor superfamily
